L-proline degradation into L-glutamate in Leeuwenhoekiella blandensis MED217

Class: Amino-acid degradation. Proteins placed by automatic annotation (unreviewed entries).

Sub-pathway: L-glutamate from L-proline
Step 2 of 2: L-glutamate gamma-semialdehyde dehydrogenase (EC 1.2.1.88). Genes: MED217_04867 (A3XJD8)
  L-glutamate 5-semialdehyde + NAD(+) + H2O = L-glutamate + NADH + 2 H(+) [RHEA:30235]
